Menaquinone biosynthesis in Candidatus Ruthia magnifica Cm Calyptogena magnifica

Genome GCF_000015105.1 (Gammaproteobacteria); 1 of 12 orthologous groups present.

- MenH, 2-succinyl-6-hydroxy-2,4-cyclohexadiene-1-carboxylate synthase (COG0596; EC 4.2.99.20): RMAG_RS04155 (WP_011738178.1, 245 aa)
Not found in this genome: MenF (COG1169), MenD (COG1165), MenC (COG1441), MenE/FadK (COG0318), MenB (COG0447), FadM (COG0824), MenA (COG1575), MqnA (COG1427), Add (COG1816), MtnN (COG0775), MqnD (COG2107)
